Neisseria weaveri NCTC12742

Carbohydrate-active enzymes of this genome, by CAZy family (locus or protein name [GenBank protein]).
Taxonomy ID: 28091
Lineage: cellular organisms; Bacteria; Pseudomonadati; Pseudomonadota; Betaproteobacteria; Neisseriales; Neisseriaceae; Neisseria
Glycoside Hydrolases (GH) in 8 proteins; GlycosylTransferases (GT) in 21 proteins; Carbohydrate Esterases (CE) in 1 proteins; Carbohydrate-Binding Modules (CBM) in 5 proteins

GH3 (1): NCTC12742_00536 (NagZ) [VEJ50137.1]
GH23 (2): NCTC12742_01780 [VEJ51873.1]; NCTC12742_01389 (SlT) [VEJ51495.1]
GH23+CBM50+CBM50+CBM50 (1): NCTC12742_01817 (MltD) [VEJ51908.1]
GH102 (1): NCTC12742_01193 (MltA) [VEJ51312.1]
GH103 (1): NCTC12742_00286 (MltB) [VEJ49636.1]
GH108 (1): NCTC12742_00495 [VEJ50053.1]
GHnc (1): NCTC12742_01101 (RlpA) [VEJ51223.1]
GT2 (2): NCTC12742_00557 (HyaD) [VEJ50180.1]; NCTC12742_01856 (KfoC) [VEJ51947.1]
GT4 (4): NCTC12742_01527 [VEJ51629.1]; NCTC12742_01529 [VEJ51631.1]; NCTC12742_01462 [VEJ51564.1]; NCTC12742_01526 [VEJ51628.1]
GT8 (1): NCTC12742_00556 (LgtC) [VEJ50177.1]
GT9 (2): NCTC12742_01135 (RfaC) [VEJ51257.1]; NCTC12742_00385 (RfaF) [VEJ49836.1]
GT19 (1): NCTC12742_00766 (LpxB) [VEJ50579.1]
GT25 (2): NCTC12742_00555 [VEJ50175.1]; NCTC12742_00558 (LgtE) [VEJ50182.1]
GT28 (1): NCTC12742_00962 (MurG) [VEJ50965.1]
GT30 (1): NCTC12742_01145 (KdtA) [VEJ51267.1]
GT51 (2): NCTC12742_01381 (MtgA) [VEJ51488.1]; NCTC12742_00440 (MrcA) [VEJ49940.1]
GT52 (1): NCTC12742_00740 (LsT) [VEJ50527.1]
GT104 (1): NCTC12742_02091 [VEJ52174.1]
GT107+GT107 (1): NCTC12742_01459 (Lipa_2) [VEJ51561.1]
GT119 (2): NCTC12742_00963 (FtsW) [VEJ50967.1]; NCTC12742_00064 (MrdB) [VEJ49172.1]
CE11 (1): NCTC12742_01138 (LpxC) [VEJ51260.1]
CBM13 (1): NCTC12742_00110 [VEJ49263.1]
CBM50 (3): NCTC12742_00334 (YgaU) [VEJ49740.1]; NCTC12742_01271 [VEJ51387.1]; NCTC12742_01773 (NlpD) [VEJ51866.1]